# Protein modification > glycosylation > N-linked glycosylation > dolichol-phosphate biosynthesis > dehydro-dolichyl diphosphate synthase (DPS)

Organism: Capsicum annuum
Source: MapMan bin assignment (PLAZA 5.0)

Genes assigned to this bin (3):
- CAN.G1297.10
- CAN.G1297.11
- CAN.G394.123

Identifier: 18.1.1.1.2
Parent bin: Protein modification > glycosylation > N-linked glycosylation > dolichol-phosphate biosynthesis
